AGORA2 Lactobacillus camelliae DSM 22697 JCM 13995: genome-scale metabolic model of Lactobacillus camelliae DSM 22697 JCM 13995 (version 2.01)
AGORA2 reconstructs the metabolism of human-associated microbes: drafts from KBase/ModelSEED refined with the DEMETER pipeline (Heinken et al. 2023, PMID 36658342).

The model has 780 reactions, 790 metabolites and 334 genes. Metabolites by compartment: cytoplasm 668, extracellular 122.
Reactions are grouped by the subsystem they have in other AGORA2 strains.

Subsystems (reactions, genes):
- Exchange/demand reaction: 130, 71
- Transport, extracellular: 128, 69
- Glycerophospholipid metabolism: 86, 9
- Fatty acid synthesis: 63, 1
- Cell wall biosynthesis: 60, 13
- Nucleotide interconversion: 36, 14
- Glycolysis/gluconeogenesis: 25, 28
- Starch and sucrose metabolism: 17, 10
- Pyrimidine synthesis: 17, 4
- NAD metabolism: 14, 6
- Ubiquinone and other terpenoid-quinone biosynthesis: 12, 0
- Pentose phosphate pathway: 12, 13
- Terpenoid backbone biosynthesis: 11, 2
- Purine catabolism: 8, 7
- Pentose and glucuronate interconversions: 8, 6
- CoA synthesis: 8, 4
- Aminosugar metabolism: 8, 8
- Pyruvate metabolism: 7, 5
- Valine, leucine, and isoleucine metabolism: 7, 2
- Glycine, serine, alanine, and threonine metabolism: 7, 4
- Vitamin B12 metabolism: 6, 1
- Vitamin B6 metabolism: 6, 3
- Folate metabolism: 6, 3
- Citric acid cycle: 6, 3
- Methionine and cysteine metabolism: 5, 7
- Purine synthesis: 5, 9
- Squalene and cholesterol synthesis: 5, 4
- Plant polysaccharide degradation: 5, 5
- Thiamine metabolism: 5, 4
- Tryptophan metabolism: 5, 5
- Nucleotide salvage pathway: 4, 4
- Alanine and aspartate metabolism: 4, 2
- Respiration: 4, 4
- Pyrimidine catabolism: 4, 4
- Fructose and mannose metabolism: 4, 6
- Vitamin B2 metabolism: 4, 2
- Galactose metabolism: 4, 6
- Arginine and proline metabolism: 3, 3
- Cholesterol metabolism: 3, 3
- Glutamate metabolism: 3, 1
- Urea cycle: 2, 1
- Glutathione metabolism: 2, 0
- Transport: 2, 0
- Lysine metabolism: 2, 1
- Fatty acid oxidation: 2, 0
- Reactions with no subsystem: 2, 0
- Benzoate degradation: 1, 2
- Heme synthesis: 1, 0
- Exchange and demand reactions: 1, 0
- Histidine metabolism: 1, 1
- Inositol phosphate metabolism: 1, 1
- Others: 1, 1
- Aminophosphonate metabolism: 1, 1
- Glyoxylate and dicarboxylate metabolism: 1, 1
- Oxidative phosphorylation: 1, 1
- Propanoate metabolism: 1, 1
- Nucleotide sugar metabolism: 1, 1
- ROS detoxification: 1, 1
- Sulfur metabolism: 1, 1